Pentose phosphate pathway in Siansivirga zeaxanthinifaciens CC-SAMT-1

Class: Carbohydrate degradation. Proteins placed by automatic annotation (unreviewed entries).

Sub-pathway: D-glyceraldehyde 3-phosphate and beta-D-fructose 6-phosphate from D-ribose 5-phosphate and D-xylulose 5-phosphate (non-oxidative stage)
Step 2 of 3: transaldolase (EC 2.2.1.2). Genes: tal (AW14_01885, A0A0C5W618)
  D-sedoheptulose 7-phosphate + D-glyceraldehyde 3-phosphate = D-erythrose 4-phosphate + beta-D-fructose 6-phosphate [RHEA:17053]
